Organism: Asparagus officinalis
Source: MapMan bin assignment (PLAZA 5.0)

Genes assigned to this bin (2):
- evm.TU.AsparagusV1_03.491.V1.1
- evm.TU.AsparagusV1_07.3325.V1.1

MapMan bin: RNA biosynthesis > RNA polymerase II-dependent transcription > transcription co-activation > TFIId complex > TATA-box-binding component
Identifier: 15.3.4.2.1
Parent bin: RNA biosynthesis > RNA polymerase II-dependent transcription > transcription co-activation > TFIId complex
